Organism: Rattus norvegicus (translated from human by orthology)

Regulation collected from pathway and interaction resources:
1. Agrn acts on [this gene product] [CellTalkDB, Fantom5, Ramilowski2015, STRING, connectomeDB2020, iTALK; PMID 16630822]
2. Signalling regulators without a cited paper, each acts on [this gene product]: A6J4J4 [SPIKE]
3. Sp1 (Transcription factor Sp1) induces transcription of [this gene product] [DoRothEA-A, ExTRI, PAZAR, RegNetwork, TFactS, TRED, TRRD, DoRothEA confidence A; PMID 15462673, 24219545]
4. Sp3 induces transcription of [this gene product] [ExTRI, PAZAR, TFactS; PMID 24219545, 15462673]
5. Sp4 induces transcription of [this gene product] [ExTRI, PAZAR; PMID 24219545, 15462673]
6. Nfyb regulates transcription of [this gene product] [PAZAR; PMID 15462673]
7. Binding partners, no direction known: Atxn1 [HPRD, SPIKE; PMID 16713569]

Target: Atp1a3
Identifier: P06687
Protein name: Sodium/potassium-transporting ATPase subunit alpha-3